One subsystem of EMBL GEMs Melioribacter roseus P3M 2, a genome-scale metabolic model of Melioribacter roseus P3M 2: 21 reactions and 25 genes.
The model file names no subsystems; reactions are grouped by the subsystem or pathway that their identifiers have in BiGG, VMH, KEGG or MetaCyc, so a group may be only a fragment of its pathway.

- D-Erythrose 4-phosphate + H2O + Phosphoenolpyruvate → 2-Dehydro-3-deoxy-D-arabino-heptonate 7-phosphate + Phosphate in the cytosol. 3-deoxy-D-arabino-heptulosonate 7-phosphate synthetase (EC 2.5.1.54), encoded by WP_014856598.1 or WP_041356015.1.
- 2-Dehydro-3-deoxy-D-arabino-heptonate 7-phosphate → 3-Dehydroquinate + Phosphate in the cytosol. 3-dehydroquinate synthase (EC 4.2.3.4), encoded by WP_014856140.1 or WP_014856141.1.
- 3-Dehydroquinate → 3-Dehydroshikimate + H2O in the cytosol. 3-dehydroquinate dehydratase, irreversible (EC 4.2.1.10), encoded by WP_014857171.1.
- 3-Dehydroshikimate + H+ + NADPH ⇌ NADP+ + Shikimate in the cytosol. Shikimate dehydrogenase (EC 1.1.1.282), encoded by WP_014855996.1.
- ATP + Shikimate → ADP + H+ + Shikimate 5-phosphate in the cytosol. Shikimate kinase (EC 2.7.1.71), encoded by WP_014856140.1.
- Phosphoenolpyruvate + Shikimate 5-phosphate ⇌ 5-O-(1-Carboxyvinyl)-3-phosphoshikimate + Phosphate in the cytosol. 3-phosphoshikimate 1-carboxyvinyltransferase (EC 2.5.1.19), encoded by WP_014856577.1.
- 5-O-(1-Carboxyvinyl)-3-phosphoshikimate → Chorismate + Phosphate in the cytosol. Chorismate synthase (EC 4.2.3.5), encoded by WP_014857258.1.
- Chorismate + L-Glutamine → Anthranilate + L-Glutamate + H+ + Pyruvate in the cytosol. Anthranilate synthase (EC 4.1.3.27), encoded by WP_014857440.1 or WP_014857441.1 or (WP_014857440.1 and WP_014857441.1).
- Anthranilate + 5-Phospho-alpha-D-ribose 1-diphosphate → Diphosphate + N-(5-Phospho-D-ribosyl)anthranilate in the cytosol. Anthranilate phosphoribosyltransferase (EC 2.4.2.18), encoded by WP_014857440.1 or WP_014857441.1 or WP_014857442.1.
- N-(5-Phospho-D-ribosyl)anthranilate → 1-(2-Carboxyphenylamino)-1-deoxy-D-ribulose 5-phosphate in the cytosol. Phosphoribosylanthranilate isomerase (irreversible) (EC 5.3.1.24), encoded by WP_014856108.1 or WP_014857444.1.
- 1-(2-Carboxyphenylamino)-1-deoxy-D-ribulose 5-phosphate + H+ → C'-(3-Indolyl)-glycerol 3-phosphate + CO2 + H2O in the cytosol. Indole-3-glycerol-phosphate synthase (EC 4.1.1.48), encoded by WP_014857443.1.
- C'-(3-Indolyl)-glycerol 3-phosphate + L-Serine → Glyceraldehyde 3-phosphate + H2O + L-Tryptophan in the cytosol. Tryptophan synthase (indoleglycerol phosphate) (EC 4.2.1.20), encoded by WP_014857446.1 or (WP_014855214.1 and WP_014857446.1) or (WP_014857445.1 and WP_014857446.1).
- H2O + L-Tryptophan ⇌ Indole + Ammonium + Pyruvate in the cytosol. Tryptophanase (L-tryptophan) (EC 4.1.99.1), encoded by WP_041356238.1.
- Indole + L-Serine → H2O + L-Tryptophan in the cytosol. Tryptophan synthase (indole) (EC 4.2.1.20), encoded by WP_014855214.1 or WP_014857445.1.
- C'-(3-Indolyl)-glycerol 3-phosphate → Glyceraldehyde 3-phosphate + Indole in the cytosol. Tryptophan synthase (indoleglycerol phosphate) (EC 4.2.1.20), encoded by WP_014857446.1.
- 2-Oxoglutarate + L-Phenylalanine ⇌ L-Glutamate + Phenylpyruvate in the cytosol. Phenylalanine transaminase (EC 2.6.1.9), encoded by WP_014856294.1 or WP_014857337.1.
- 2-Oxoglutarate + L-Tyrosine ⇌ 3-(4-Hydroxyphenyl)pyruvate + L-Glutamate in the cytosol. Tyrosine transaminase (EC 2.6.1.1, 2.6.1.5, 2.6.1.57), encoded by WP_014856294.1 or WP_014857337.1.
- CoA + Phenylpyruvate + Ferredoxin (oxidized form 4:2) ⇌ CO2 + H+ + Phenylacetyl-CoA + Ferredoxin (reduced form 4:2) in the cytosol. Indolepyruvate ferredoxin oxidoreductase (phenylpyvurate), encoded by WP_014856923.1 and WP_014856924.1 and WP_014856925.1 and WP_014856926.1.
- Chorismate → Prephenate in the cytosol. Chorismate mutase (EC 5.4.99.5), encoded by WP_014856598.1 or WP_041356015.1.
- NAD+ + Prephenate → 3-(4-Hydroxyphenyl)pyruvate + CO2 + NADH in the cytosol. Prephenate dehydrogenase (EC 1.3.1.12), encoded by WP_014856577.1 or WP_014856599.1.
- H+ + Prephenate → CO2 + H2O + Phenylpyruvate in the cytosol. Prephenate dehydratase (EC 4.2.1.91), encoded by WP_041356015.1.

Subsystem: Tyrosine, Tryptophan, and Phenylalanine Metabolism